Pavir.3KG103600 targets (part 12 of 14)
Panicum virgatum, PlantRegMap

Genes with the motif in their promoter, continued:
Pavir.8NG256900, Pavir.8NG257200, Pavir.8NG258400, Pavir.8NG258500, Pavir.8NG258800, Pavir.8NG259200, Pavir.8NG259300, Pavir.8NG259600, Pavir.8NG260100, Pavir.8NG260200, Pavir.8NG260400, Pavir.8NG260500, Pavir.8NG261400, Pavir.8NG262300, Pavir.8NG262400, Pavir.8NG262600, Pavir.8NG263800, Pavir.8NG265300, Pavir.8NG265400, Pavir.8NG265500, Pavir.8NG265700, Pavir.8NG265900, Pavir.8NG266200, Pavir.8NG266500, Pavir.8NG266600,
Pavir.8NG266800, Pavir.8NG266900, Pavir.8NG267000, Pavir.8NG267200, Pavir.8NG267300, Pavir.8NG268100, Pavir.8NG268400, Pavir.8NG268500, Pavir.8NG268800, Pavir.8NG270500, Pavir.8NG270700, Pavir.8NG271000, Pavir.8NG271200, Pavir.8NG271900, Pavir.8NG272100, Pavir.8NG274000, Pavir.8NG274300, Pavir.8NG274900, Pavir.8NG275600, Pavir.8NG276600, Pavir.8NG277100, Pavir.8NG277400, Pavir.8NG277800, Pavir.8NG278200, Pavir.8NG278300,
Pavir.8NG278400, Pavir.8NG278700, Pavir.8NG279400, Pavir.8NG279600, Pavir.8NG279700, Pavir.8NG280100, Pavir.8NG280200, Pavir.8NG281400, Pavir.8NG281600, Pavir.8NG282500, Pavir.8NG283100, Pavir.8NG283300, Pavir.8NG284000, Pavir.8NG285400, Pavir.8NG287200, Pavir.8NG287300, Pavir.8NG287500, Pavir.8NG289000, Pavir.8NG289100, Pavir.8NG289700, Pavir.8NG290400, Pavir.8NG291000, Pavir.8NG291400, Pavir.8NG291600, Pavir.8NG291800,
Pavir.8NG292000, Pavir.8NG292100, Pavir.8NG293300, Pavir.8NG293500, Pavir.8NG294400, Pavir.8NG294700, Pavir.8NG294800, Pavir.8NG295400, Pavir.8NG296900, Pavir.8NG297200, Pavir.8NG297700, Pavir.8NG298200, Pavir.8NG298300, Pavir.8NG298500, Pavir.8NG298900, Pavir.8NG299000, Pavir.8NG299100, Pavir.8NG300000, Pavir.8NG300500, Pavir.8NG300900, Pavir.8NG301000, Pavir.8NG301200, Pavir.8NG301400, Pavir.8NG301600, Pavir.8NG301700,
Pavir.8NG301900, Pavir.8NG302000, Pavir.8NG303300, Pavir.8NG303400, Pavir.8NG303900, Pavir.8NG304100, Pavir.8NG304400, Pavir.8NG304900, Pavir.8NG306400, Pavir.8NG306500, Pavir.8NG306600, Pavir.8NG306700, Pavir.8NG307200, Pavir.8NG307600, Pavir.8NG309300, Pavir.8NG310000, Pavir.8NG310300, Pavir.8NG310600, Pavir.8NG310700, Pavir.8NG311000, Pavir.8NG311400, Pavir.8NG311500, Pavir.8NG311700, Pavir.8NG311900, Pavir.8NG312200,
Pavir.8NG316000, Pavir.8NG316400, Pavir.8NG316700, Pavir.8NG316800, Pavir.8NG316900, Pavir.8NG317100, Pavir.8NG317700, Pavir.8NG317900, Pavir.8NG318200, Pavir.8NG318300, Pavir.8NG318700, Pavir.8NG318900, Pavir.8NG320800, Pavir.8NG321100, Pavir.8NG321400, Pavir.8NG321800, Pavir.8NG322100, Pavir.8NG322200, Pavir.8NG322300, Pavir.8NG322400, Pavir.8NG323200, Pavir.8NG323300, Pavir.8NG323400, Pavir.8NG323600, Pavir.8NG324500,
Pavir.8NG324700, Pavir.8NG325400, Pavir.8NG326400, Pavir.8NG326500, Pavir.8NG326800, Pavir.8NG327300, Pavir.8NG328400, Pavir.8NG328700, Pavir.8NG329200, Pavir.8NG329300, Pavir.8NG329600, Pavir.8NG329700, Pavir.8NG329800, Pavir.8NG330200, Pavir.8NG330800, Pavir.8NG331200, Pavir.8NG331300, Pavir.8NG331600, Pavir.8NG332500, Pavir.8NG332900, Pavir.8NG333800, Pavir.8NG333900, Pavir.8NG334300, Pavir.8NG335100, Pavir.8NG335200,
Pavir.8NG336000, Pavir.8NG337500, Pavir.8NG337800, Pavir.8NG338800, Pavir.8NG340300, Pavir.8NG340500, Pavir.8NG340700, Pavir.8NG341900, Pavir.8NG342300, Pavir.8NG342800, Pavir.8NG343500, Pavir.8NG344000, Pavir.8NG344200, Pavir.8NG344500, Pavir.8NG345300, Pavir.8NG346900, Pavir.8NG347500, Pavir.8NG347900, Pavir.8NG349100, Pavir.8NG349300, Pavir.8NG349800, Pavir.8NG350000, Pavir.8NG350100, Pavir.8NG350500, Pavir.8NG351900,
Pavir.8NG352300, Pavir.8NG352700, Pavir.8NG353400, Pavir.8NG353900, Pavir.8NG354000, Pavir.8NG354300, Pavir.8NG354800, Pavir.8NG355100, Pavir.8NG355300, Pavir.8NG355400, Pavir.8NG356200, Pavir.9KG000700, Pavir.9KG001700, Pavir.9KG002800, Pavir.9KG003300, Pavir.9KG003500, Pavir.9KG004300, Pavir.9KG005400, Pavir.9KG005600, Pavir.9KG006000, Pavir.9KG006100, Pavir.9KG006200, Pavir.9KG006600, Pavir.9KG007000, Pavir.9KG008100,
Pavir.9KG008600, Pavir.9KG009000, Pavir.9KG010600, Pavir.9KG010700, Pavir.9KG011100, Pavir.9KG011500, Pavir.9KG011600, Pavir.9KG011900, Pavir.9KG012400, Pavir.9KG012600, Pavir.9KG013000, Pavir.9KG013300, Pavir.9KG013900, Pavir.9KG014200, Pavir.9KG014400, Pavir.9KG014800, Pavir.9KG015200, Pavir.9KG015400, Pavir.9KG015500, Pavir.9KG016000, Pavir.9KG016100, Pavir.9KG016200, Pavir.9KG016300, Pavir.9KG016600, Pavir.9KG016900,
Pavir.9KG017100, Pavir.9KG017200, Pavir.9KG017300, Pavir.9KG018200, Pavir.9KG018300, Pavir.9KG018400, Pavir.9KG018800, Pavir.9KG019700, Pavir.9KG020400, Pavir.9KG020800, Pavir.9KG021000, Pavir.9KG021200, Pavir.9KG021400, Pavir.9KG022200, Pavir.9KG022700, Pavir.9KG022800, Pavir.9KG023100, Pavir.9KG023800, Pavir.9KG024100, Pavir.9KG024700, Pavir.9KG024900, Pavir.9KG025000, Pavir.9KG025300, Pavir.9KG025700, Pavir.9KG027700,
Pavir.9KG027800, Pavir.9KG027900, Pavir.9KG028900, Pavir.9KG029000, Pavir.9KG029200, Pavir.9KG029600, Pavir.9KG029900, Pavir.9KG030500, Pavir.9KG030800, Pavir.9KG030900, Pavir.9KG031200, Pavir.9KG031600, Pavir.9KG032300, Pavir.9KG032400, Pavir.9KG032500, Pavir.9KG032600, Pavir.9KG033600, Pavir.9KG033800, Pavir.9KG034500, Pavir.9KG035100, Pavir.9KG035300, Pavir.9KG035500, Pavir.9KG035800, Pavir.9KG036800, Pavir.9KG037400,
Pavir.9KG038100, Pavir.9KG038700, Pavir.9KG039000, Pavir.9KG039100, Pavir.9KG039200, Pavir.9KG039900, Pavir.9KG040200, Pavir.9KG040300, Pavir.9KG041300, Pavir.9KG042000, Pavir.9KG042400, Pavir.9KG043200, Pavir.9KG043900, Pavir.9KG044000, Pavir.9KG044100, Pavir.9KG044200, Pavir.9KG044500, Pavir.9KG044800, Pavir.9KG045000, Pavir.9KG045900, Pavir.9KG046300, Pavir.9KG046800, Pavir.9KG046900, Pavir.9KG047000, Pavir.9KG047300,
Pavir.9KG047400, Pavir.9KG047500, Pavir.9KG048100, Pavir.9KG048200, Pavir.9KG048500, Pavir.9KG048700, Pavir.9KG048800, Pavir.9KG050400, Pavir.9KG050500, Pavir.9KG051700, Pavir.9KG052000, Pavir.9KG052500, Pavir.9KG052600, Pavir.9KG052800, Pavir.9KG052900, Pavir.9KG053300, Pavir.9KG053400, Pavir.9KG053800, Pavir.9KG053900, Pavir.9KG054500, Pavir.9KG054700, Pavir.9KG055200, Pavir.9KG057600, Pavir.9KG058500, Pavir.9KG058600,
Pavir.9KG058700, Pavir.9KG058800, Pavir.9KG059100, Pavir.9KG059200, Pavir.9KG059600, Pavir.9KG060100, Pavir.9KG060200, Pavir.9KG060600, Pavir.9KG060800, Pavir.9KG061000, Pavir.9KG061400, Pavir.9KG062000, Pavir.9KG062900, Pavir.9KG063400, Pavir.9KG064500, Pavir.9KG064600, Pavir.9KG066100, Pavir.9KG066500, Pavir.9KG066700, Pavir.9KG067500, Pavir.9KG067700, Pavir.9KG068900, Pavir.9KG069000, Pavir.9KG069600, Pavir.9KG069700,
Pavir.9KG071000, Pavir.9KG071100, Pavir.9KG071400, Pavir.9KG071800, Pavir.9KG072000, Pavir.9KG073100, Pavir.9KG073400, Pavir.9KG073700, Pavir.9KG073800, Pavir.9KG074000, Pavir.9KG074100, Pavir.9KG074200, Pavir.9KG074600, Pavir.9KG075000, Pavir.9KG075100, Pavir.9KG075900, Pavir.9KG076900, Pavir.9KG077000, Pavir.9KG077200, Pavir.9KG077400, Pavir.9KG077500, Pavir.9KG077600, Pavir.9KG077700, Pavir.9KG078100, Pavir.9KG079300,
Pavir.9KG080200, Pavir.9KG080300, Pavir.9KG080400, Pavir.9KG080600, Pavir.9KG080700, Pavir.9KG080800, Pavir.9KG081400, Pavir.9KG081600, Pavir.9KG082500, Pavir.9KG083300, Pavir.9KG084800, Pavir.9KG085100, Pavir.9KG085300, Pavir.9KG085900, Pavir.9KG086300, Pavir.9KG086800, Pavir.9KG087100, Pavir.9KG087400, Pavir.9KG088100, Pavir.9KG088600, Pavir.9KG089100, Pavir.9KG089400, Pavir.9KG090000, Pavir.9KG090100, Pavir.9KG090200,
Pavir.9KG090400, Pavir.9KG090900, Pavir.9KG091000, Pavir.9KG091400, Pavir.9KG091600, Pavir.9KG093100, Pavir.9KG093600, Pavir.9KG093900, Pavir.9KG094100, Pavir.9KG094400, Pavir.9KG095100, Pavir.9KG095600, Pavir.9KG096500, Pavir.9KG097200, Pavir.9KG097500, Pavir.9KG097600, Pavir.9KG099000, Pavir.9KG099100, Pavir.9KG100600, Pavir.9KG100700, Pavir.9KG101700, Pavir.9KG101800, Pavir.9KG102200, Pavir.9KG102400, Pavir.9KG102500,
Pavir.9KG103000, Pavir.9KG103100, Pavir.9KG103200, Pavir.9KG103400, Pavir.9KG103900, Pavir.9KG104900, Pavir.9KG105600, Pavir.9KG105700, Pavir.9KG106000, Pavir.9KG106300, Pavir.9KG106600, Pavir.9KG106800, Pavir.9KG107200, Pavir.9KG107500, Pavir.9KG108600, Pavir.9KG109000, Pavir.9KG109600, Pavir.9KG109800, Pavir.9KG109900, Pavir.9KG110400, Pavir.9KG111100, Pavir.9KG111400, Pavir.9KG111600, Pavir.9KG111700, Pavir.9KG111800,
Pavir.9KG112300, Pavir.9KG112700, Pavir.9KG113500, Pavir.9KG114200, Pavir.9KG114300, Pavir.9KG115100, Pavir.9KG115300, Pavir.9KG115600, Pavir.9KG115700, Pavir.9KG117600, Pavir.9KG118000, Pavir.9KG118100, Pavir.9KG119100, Pavir.9KG119200, Pavir.9KG119500, Pavir.9KG119700, Pavir.9KG120300, Pavir.9KG121100, Pavir.9KG121400, Pavir.9KG121500, Pavir.9KG121700, Pavir.9KG122000, Pavir.9KG122200, Pavir.9KG122600, Pavir.9KG123200,
Pavir.9KG123300, Pavir.9KG123400, Pavir.9KG124100, Pavir.9KG125000, Pavir.9KG125200, Pavir.9KG126200, Pavir.9KG126400, Pavir.9KG126500, Pavir.9KG126700, Pavir.9KG127100, Pavir.9KG127400, Pavir.9KG127500, Pavir.9KG128000, Pavir.9KG128400, Pavir.9KG128700, Pavir.9KG128800, Pavir.9KG129800, Pavir.9KG131000, Pavir.9KG132100, Pavir.9KG132600, Pavir.9KG134000, Pavir.9KG134100, Pavir.9KG134400, Pavir.9KG134800, Pavir.9KG134900,
Pavir.9KG136200, Pavir.9KG136400, Pavir.9KG136700, Pavir.9KG137800, Pavir.9KG138100, Pavir.9KG138200, Pavir.9KG138300, Pavir.9KG138400, Pavir.9KG139100, Pavir.9KG139900, Pavir.9KG140500, Pavir.9KG140700, Pavir.9KG142300, Pavir.9KG142500, Pavir.9KG142600, Pavir.9KG143000, Pavir.9KG143300, Pavir.9KG143500, Pavir.9KG143700, Pavir.9KG144500, Pavir.9KG144900, Pavir.9KG145200, Pavir.9KG145300, Pavir.9KG145600, Pavir.9KG145700,
Pavir.9KG147000, Pavir.9KG147100, Pavir.9KG147600, Pavir.9KG148000, Pavir.9KG148300, Pavir.9KG148600, Pavir.9KG148900, Pavir.9KG149000, Pavir.9KG149600, Pavir.9KG149700, Pavir.9KG149800, Pavir.9KG149900, Pavir.9KG150300, Pavir.9KG150800, Pavir.9KG150900, Pavir.9KG151100, Pavir.9KG151900, Pavir.9KG152600, Pavir.9KG153100, Pavir.9KG153400, Pavir.9KG155300, Pavir.9KG156400, Pavir.9KG156500, Pavir.9KG156600, Pavir.9KG156700,
Pavir.9KG157500, Pavir.9KG157600, Pavir.9KG157800, Pavir.9KG157900, Pavir.9KG158000, Pavir.9KG158100, Pavir.9KG158300, Pavir.9KG158600, Pavir.9KG159500, Pavir.9KG160700, Pavir.9KG160900, Pavir.9KG161400, Pavir.9KG162700, Pavir.9KG163000, Pavir.9KG163300, Pavir.9KG164200, Pavir.9KG165200, Pavir.9KG166300, Pavir.9KG166400, Pavir.9KG166500, Pavir.9KG167400, Pavir.9KG167900, Pavir.9KG168000, Pavir.9KG168800, Pavir.9KG169000,
Pavir.9KG169700, Pavir.9KG169800, Pavir.9KG170200, Pavir.9KG170300, Pavir.9KG170500, Pavir.9KG170800, Pavir.9KG170900, Pavir.9KG171200, Pavir.9KG171300, Pavir.9KG171700, Pavir.9KG171800, Pavir.9KG172400, Pavir.9KG172600, Pavir.9KG172700, Pavir.9KG173800, Pavir.9KG174900, Pavir.9KG176500, Pavir.9KG176800, Pavir.9KG177400, Pavir.9KG177800, Pavir.9KG178700, Pavir.9KG178900, Pavir.9KG179400, Pavir.9KG179600, Pavir.9KG179700,
Pavir.9KG180500, Pavir.9KG180600, Pavir.9KG180700, Pavir.9KG180900, Pavir.9KG181100, Pavir.9KG181300, Pavir.9KG182800, Pavir.9KG184500, Pavir.9KG185300, Pavir.9KG185900, Pavir.9KG186500, Pavir.9KG187200, Pavir.9KG188000, Pavir.9KG188300, Pavir.9KG188500, Pavir.9KG188900, Pavir.9KG189200, Pavir.9KG189300, Pavir.9KG189400, Pavir.9KG189500, Pavir.9KG189900, Pavir.9KG190100, Pavir.9KG190900, Pavir.9KG191300, Pavir.9KG191400,
Pavir.9KG192900, Pavir.9KG193300, Pavir.9KG194600, Pavir.9KG194800, Pavir.9KG195000, Pavir.9KG195200, Pavir.9KG195700, Pavir.9KG195900, Pavir.9KG196100, Pavir.9KG196500, Pavir.9KG197000, Pavir.9KG197500, Pavir.9KG197700, Pavir.9KG198200, Pavir.9KG199600, Pavir.9KG199900, Pavir.9KG200400, Pavir.9KG200600, Pavir.9KG201500, Pavir.9KG201600, Pavir.9KG201900, Pavir.9KG203600, Pavir.9KG205000, Pavir.9KG205500, Pavir.9KG205600,
Pavir.9KG205900, Pavir.9KG206000, Pavir.9KG206200, Pavir.9KG206300, Pavir.9KG206600, Pavir.9KG206700, Pavir.9KG207200, Pavir.9KG207600, Pavir.9KG208100, Pavir.9KG208200, Pavir.9KG208300, Pavir.9KG210600, Pavir.9KG210800, Pavir.9KG210900, Pavir.9KG211100, Pavir.9KG211500, Pavir.9KG211800, Pavir.9KG212000, Pavir.9KG212100, Pavir.9KG212400, Pavir.9KG213800, Pavir.9KG214100, Pavir.9KG214200, Pavir.9KG214900, Pavir.9KG215000,
Pavir.9KG215100, Pavir.9KG215300, Pavir.9KG215400, Pavir.9KG215500, Pavir.9KG215600, Pavir.9KG216000, Pavir.9KG216500, Pavir.9KG216900, Pavir.9KG217200, Pavir.9KG217400, Pavir.9KG217500, Pavir.9KG217800, Pavir.9KG218000, Pavir.9KG218100, Pavir.9KG219800, Pavir.9KG220200, Pavir.9KG221000, Pavir.9KG221500, Pavir.9KG221800, Pavir.9KG222500, Pavir.9KG223100, Pavir.9KG223600, Pavir.9KG223700, Pavir.9KG224300, Pavir.9KG224400,
Pavir.9KG224700, Pavir.9KG224800, Pavir.9KG225000, Pavir.9KG225700, Pavir.9KG226000, Pavir.9KG226200, Pavir.9KG226400, Pavir.9KG226500, Pavir.9KG227400, Pavir.9KG227600, Pavir.9KG227800, Pavir.9KG228300, Pavir.9KG229300, Pavir.9KG229600, Pavir.9KG230100, Pavir.9KG230400, Pavir.9KG230600, Pavir.9KG230800, Pavir.9KG231600, Pavir.9KG231700, Pavir.9KG232000, Pavir.9KG232500, Pavir.9KG232600, Pavir.9KG232900, Pavir.9KG233400,
Pavir.9KG233500, Pavir.9KG233600, Pavir.9KG234100, Pavir.9KG234500, Pavir.9KG235000, Pavir.9KG235300, Pavir.9KG235500, Pavir.9KG235700, Pavir.9KG237100, Pavir.9KG237900, Pavir.9KG238600, Pavir.9KG239300, Pavir.9KG239400, Pavir.9KG239900, Pavir.9KG241000, Pavir.9KG241200, Pavir.9KG242000, Pavir.9KG242200, Pavir.9KG242300, Pavir.9KG243200, Pavir.9KG243900, Pavir.9KG244000, Pavir.9KG244300, Pavir.9KG244400, Pavir.9KG244800,
Pavir.9KG245300, Pavir.9KG245500, Pavir.9KG245900, Pavir.9KG246200, Pavir.9KG246700, Pavir.9KG247500, Pavir.9KG247600, Pavir.9KG247700, Pavir.9KG247800, Pavir.9KG248200, Pavir.9KG248800, Pavir.9KG249300, Pavir.9KG249500, Pavir.9KG250900, Pavir.9KG251500, Pavir.9KG251600, Pavir.9KG251800, Pavir.9KG252100, Pavir.9KG252500, Pavir.9KG252600, Pavir.9KG253500, Pavir.9KG253700, Pavir.9KG254300, Pavir.9KG254400, Pavir.9KG255100,
Pavir.9KG255200, Pavir.9KG255700, Pavir.9KG257300, Pavir.9KG257500, Pavir.9KG257800, Pavir.9KG258300, Pavir.9KG258800, Pavir.9KG259000, Pavir.9KG260500, Pavir.9KG260800, Pavir.9KG261200, Pavir.9KG261400, Pavir.9KG261500, Pavir.9KG261900, Pavir.9KG262800, Pavir.9KG263200, Pavir.9KG263300, Pavir.9KG264300, Pavir.9KG264600, Pavir.9KG265000, Pavir.9KG265300, Pavir.9KG265500, Pavir.9KG265800, Pavir.9KG266100, Pavir.9KG266400,
Pavir.9KG266700, Pavir.9KG266800, Pavir.9KG267100, Pavir.9KG267400, Pavir.9KG268600, Pavir.9KG268900, Pavir.9KG269100, Pavir.9KG269400, Pavir.9KG269900, Pavir.9KG270100, Pavir.9KG270400, Pavir.9KG271100, Pavir.9KG272500, Pavir.9KG272800, Pavir.9KG273000, Pavir.9KG273100, Pavir.9KG274000, Pavir.9KG274100, Pavir.9KG274600, Pavir.9KG274900, Pavir.9KG275300, Pavir.9KG275600, Pavir.9KG275800, Pavir.9KG276100, Pavir.9KG276500,
Pavir.9KG276600, Pavir.9KG277100, Pavir.9KG277200, Pavir.9KG277400, Pavir.9KG278400, Pavir.9KG279200, Pavir.9KG279400, Pavir.9KG280300, Pavir.9KG281000, Pavir.9KG283200, Pavir.9KG283400, Pavir.9KG284100, Pavir.9KG284300, Pavir.9KG284500, Pavir.9KG284600, Pavir.9KG284800, Pavir.9KG285500, Pavir.9KG285800, Pavir.9KG285900, Pavir.9KG286400, Pavir.9KG286900, Pavir.9KG287200, Pavir.9KG287300, Pavir.9KG287400, Pavir.9KG287600,
Pavir.9KG288000, Pavir.9KG288800, Pavir.9KG289100, Pavir.9KG289600, Pavir.9KG290200, Pavir.9KG290300, Pavir.9KG290400, Pavir.9KG291000, Pavir.9KG291100, Pavir.9KG291300, Pavir.9KG291600, Pavir.9KG292100, Pavir.9KG292500, Pavir.9KG293000, Pavir.9KG293100, Pavir.9KG293400, Pavir.9KG293600, Pavir.9KG294000, Pavir.9KG294400, Pavir.9KG294500, Pavir.9KG295100, Pavir.9KG295200, Pavir.9KG295500, Pavir.9KG295800, Pavir.9KG298200,
Pavir.9KG298400, Pavir.9KG298500, Pavir.9KG298600, Pavir.9KG299200, Pavir.9KG299600, Pavir.9KG299800, Pavir.9KG300000, Pavir.9KG300200, Pavir.9KG301300, Pavir.9KG302200, Pavir.9KG302400, Pavir.9KG302600, Pavir.9KG303900, Pavir.9KG304200, Pavir.9KG304300, Pavir.9KG304400, Pavir.9KG304600, Pavir.9KG305200, Pavir.9KG305600, Pavir.9KG305900, Pavir.9KG306900, Pavir.9KG307500, Pavir.9KG307900, Pavir.9KG308100, Pavir.9KG308400,
Pavir.9KG308900, Pavir.9KG309200, Pavir.9KG309600, Pavir.9KG309800, Pavir.9KG310600, Pavir.9KG310900, Pavir.9KG311300, Pavir.9KG312000, Pavir.9KG312800, Pavir.9KG312900, Pavir.9KG313100, Pavir.9KG315100, Pavir.9KG316300, Pavir.9KG316600, Pavir.9KG317300, Pavir.9KG318200, Pavir.9KG318700, Pavir.9KG319100, Pavir.9KG319500, Pavir.9KG320000, Pavir.9KG321100, Pavir.9KG321600, Pavir.9KG321700, Pavir.9KG323700, Pavir.9KG323800,
Pavir.9KG323900, Pavir.9KG324300, Pavir.9KG324500, Pavir.9KG324900, Pavir.9KG325100, Pavir.9KG325200, Pavir.9KG325300, Pavir.9KG325600, Pavir.9KG325700, Pavir.9KG326600, Pavir.9KG326700, Pavir.9KG326900, Pavir.9KG327700, Pavir.9KG329900, Pavir.9KG330100, Pavir.9KG330200, Pavir.9KG330800, Pavir.9KG330900, Pavir.9KG331100, Pavir.9KG331300, Pavir.9KG331400, Pavir.9KG331500, Pavir.9KG332000, Pavir.9KG332100, Pavir.9KG332300,
Pavir.9KG332400, Pavir.9KG332600, Pavir.9KG332700, Pavir.9KG332800, Pavir.9KG333000, Pavir.9KG333500, Pavir.9KG334000, Pavir.9KG334600, Pavir.9KG334900, Pavir.9KG335700, Pavir.9KG335900, Pavir.9KG336200, Pavir.9KG336800, Pavir.9KG336900, Pavir.9KG337300, Pavir.9KG337500, Pavir.9KG337700, Pavir.9KG338900, Pavir.9KG339200, Pavir.9KG339400, Pavir.9KG339900, Pavir.9KG340000, Pavir.9KG340200, Pavir.9KG340300, Pavir.9KG341600,
Pavir.9KG342000, Pavir.9KG343600, Pavir.9KG343800, Pavir.9KG343900, Pavir.9KG344800, Pavir.9KG345200, Pavir.9KG345500, Pavir.9KG345600, Pavir.9KG345700, Pavir.9KG345800, Pavir.9KG346200, Pavir.9KG346900, Pavir.9KG348100, Pavir.9KG349000, Pavir.9KG349800, Pavir.9KG349900, Pavir.9KG350000, Pavir.9KG351800, Pavir.9KG352400, Pavir.9KG352800, Pavir.9KG354400, Pavir.9KG354700, Pavir.9KG354800, Pavir.9KG356800, Pavir.9KG357000,
Pavir.9KG357100, Pavir.9KG357500, Pavir.9KG357600, Pavir.9KG357900, Pavir.9KG358500, Pavir.9KG359500, Pavir.9KG361700, Pavir.9KG362600, Pavir.9KG363400, Pavir.9KG363500, Pavir.9KG363600, Pavir.9KG364500, Pavir.9KG364600, Pavir.9KG365100, Pavir.9KG366600, Pavir.9KG367600, Pavir.9KG368200, Pavir.9KG369000, Pavir.9KG369100, Pavir.9KG369200, Pavir.9KG369300, Pavir.9KG370100, Pavir.9KG370300, Pavir.9KG370400, Pavir.9KG371500,
Pavir.9KG371800, Pavir.9KG371900, Pavir.9KG372000, Pavir.9KG372100, Pavir.9KG372400, Pavir.9KG372700, Pavir.9KG373600, Pavir.9KG374100, Pavir.9KG374200, Pavir.9KG374600, Pavir.9KG374900, Pavir.9KG375100, Pavir.9KG375200, Pavir.9KG375400, Pavir.9KG376200, Pavir.9KG376500, Pavir.9KG377000, Pavir.9KG377300, Pavir.9KG377400, Pavir.9KG377500, Pavir.9KG377600, Pavir.9KG377700, Pavir.9KG377800, Pavir.9KG378400, Pavir.9KG379400,
Pavir.9KG379600, Pavir.9KG379900, Pavir.9KG380200, Pavir.9KG380300, Pavir.9KG380600, Pavir.9KG380800, Pavir.9KG380900, Pavir.9KG381200, Pavir.9KG381800, Pavir.9KG381900, Pavir.9KG382800, Pavir.9KG383100, Pavir.9KG383200, Pavir.9KG383300, Pavir.9KG383600, Pavir.9KG383700, Pavir.9KG383900, Pavir.9KG384100, Pavir.9KG384500, Pavir.9KG384700, Pavir.9KG384800, Pavir.9KG384900, Pavir.9KG385000, Pavir.9KG385100, Pavir.9KG386800,
Pavir.9KG387400, Pavir.9KG388600, Pavir.9KG389000, Pavir.9KG389200, Pavir.9KG389300, Pavir.9KG389800, Pavir.9KG390500, Pavir.9KG391900, Pavir.9KG392400, Pavir.9KG392800, Pavir.9KG393200, Pavir.9KG393500, Pavir.9KG393900, Pavir.9KG394000, Pavir.9KG394100, Pavir.9KG394300, Pavir.9KG394400, Pavir.9KG395400, Pavir.9KG395700, Pavir.9KG395800, Pavir.9KG396000, Pavir.9KG396200, Pavir.9KG396800, Pavir.9KG397400, Pavir.9KG397700,
Pavir.9KG397800, Pavir.9KG398300, Pavir.9KG398900, Pavir.9KG399300, Pavir.9KG399600, Pavir.9KG399700, Pavir.9KG399800, Pavir.9KG400900, Pavir.9KG401500, Pavir.9KG401700, Pavir.9KG401800, Pavir.9KG401900, Pavir.9KG402400, Pavir.9KG402800, Pavir.9KG403800, Pavir.9KG404000, Pavir.9KG404200, Pavir.9KG404900, Pavir.9KG405400, Pavir.9KG405500, Pavir.9KG405900, Pavir.9KG406200, Pavir.9KG406300, Pavir.9KG406400, Pavir.9KG406500,
Pavir.9KG406800, Pavir.9KG407300, Pavir.9KG407500, Pavir.9KG408400, Pavir.9KG408900, Pavir.9KG409000, Pavir.9KG409800, Pavir.9KG409900, Pavir.9KG410000, Pavir.9KG410400, Pavir.9KG410800, Pavir.9KG411200, Pavir.9KG412200, Pavir.9KG413100, Pavir.9KG413200, Pavir.9KG413500, Pavir.9KG414400, Pavir.9KG414500, Pavir.9KG414900, Pavir.9KG415000, Pavir.9KG415400, Pavir.9KG415600, Pavir.9KG416100, Pavir.9KG416300, Pavir.9KG416400,
Pavir.9KG416900, Pavir.9KG417000, Pavir.9KG418100, Pavir.9KG418200, Pavir.9KG419100, Pavir.9KG419800, Pavir.9KG419900, Pavir.9KG420300, Pavir.9KG420400, Pavir.9KG420800, Pavir.9KG421200, Pavir.9KG421400, Pavir.9KG422800, Pavir.9KG422900, Pavir.9KG423500, Pavir.9KG423600, Pavir.9KG423700, Pavir.9KG424100, Pavir.9KG424700, Pavir.9KG425800, Pavir.9KG425900, Pavir.9KG426000, Pavir.9KG426300, Pavir.9KG426500, Pavir.9KG427000,
Pavir.9KG427200, Pavir.9KG427300, Pavir.9KG428400, Pavir.9KG428700, Pavir.9KG429800, Pavir.9KG430000, Pavir.9KG431400, Pavir.9KG431600, Pavir.9KG432400, Pavir.9KG433100, Pavir.9KG433400, Pavir.9KG433600, Pavir.9KG434000, Pavir.9KG434400, Pavir.9KG434800, Pavir.9KG435000, Pavir.9KG435100, Pavir.9KG435200, Pavir.9KG435500, Pavir.9KG435900, Pavir.9KG436100, Pavir.9KG436200, Pavir.9KG436500, Pavir.9KG437500, Pavir.9KG438000,
Pavir.9KG439300, Pavir.9KG439700, Pavir.9KG439800, Pavir.9KG439900, Pavir.9KG441300, Pavir.9KG441900, Pavir.9KG442200, Pavir.9KG442300, Pavir.9KG442700, Pavir.9KG442900, Pavir.9KG443500, Pavir.9KG443800, Pavir.9KG444100, Pavir.9KG444800, Pavir.9KG445400, Pavir.9KG445700, Pavir.9KG445900, Pavir.9KG446200, Pavir.9KG446900, Pavir.9KG447800, Pavir.9KG447900, Pavir.9KG448000, Pavir.9KG448100, Pavir.9KG448300, Pavir.9KG448400,
Pavir.9KG448700, Pavir.9KG449200, Pavir.9KG449300, Pavir.9KG449500, Pavir.9KG449600, Pavir.9KG450200, Pavir.9KG450700, Pavir.9KG451200, Pavir.9KG451500, Pavir.9KG451600, Pavir.9KG452200, Pavir.9KG452400, Pavir.9KG453000, Pavir.9KG453100, Pavir.9KG453500, Pavir.9KG454800, Pavir.9KG454900, Pavir.9KG455000, Pavir.9KG455300, Pavir.9KG455500, Pavir.9KG455600, Pavir.9KG455700, Pavir.9KG456500, Pavir.9KG456800, Pavir.9KG457300,
Pavir.9KG457400, Pavir.9KG457600, Pavir.9KG458600, Pavir.9KG458800, Pavir.9KG459600, Pavir.9KG460800, Pavir.9KG461200, Pavir.9KG462000, Pavir.9KG462900, Pavir.9KG463300, Pavir.9KG463500, Pavir.9KG464400, Pavir.9KG464500, Pavir.9KG464800, Pavir.9KG465700, Pavir.9KG466100, Pavir.9KG466900, Pavir.9KG467100, Pavir.9KG467200, Pavir.9KG468300, Pavir.9KG468400, Pavir.9KG469000, Pavir.9KG469100, Pavir.9KG469200, Pavir.9KG469300,
Pavir.9KG469700, Pavir.9KG469800, Pavir.9KG470000, Pavir.9KG470100, Pavir.9KG470300, Pavir.9KG471300, Pavir.9KG471400, Pavir.9KG471600, Pavir.9KG471900, Pavir.9KG472100, Pavir.9KG472200, Pavir.9KG472300, Pavir.9KG472700, Pavir.9KG473000, Pavir.9KG473400, Pavir.9KG474400, Pavir.9KG474800, Pavir.9KG475300, Pavir.9KG475700, Pavir.9KG476000, Pavir.9KG476300, Pavir.9KG478100, Pavir.9KG478500, Pavir.9KG478700, Pavir.9KG478800,
Pavir.9KG479100, Pavir.9KG479600, Pavir.9KG479700, Pavir.9KG479900, Pavir.9KG480000, Pavir.9KG480100, Pavir.9KG480200, Pavir.9KG480700, Pavir.9KG481500, Pavir.9KG481900, Pavir.9KG482500, Pavir.9KG482600, Pavir.9KG482900, Pavir.9KG483600, Pavir.9KG483900, Pavir.9KG484300, Pavir.9KG485100, Pavir.9KG485300, Pavir.9KG485400, Pavir.9KG486100, Pavir.9KG486300, Pavir.9KG486500, Pavir.9KG486700, Pavir.9KG487100, Pavir.9KG487600,
Pavir.9KG487700, Pavir.9KG488300, Pavir.9KG488400, Pavir.9KG488700, Pavir.9KG489400, Pavir.9KG490200, Pavir.9KG490400, Pavir.9KG490600, Pavir.9KG490800, Pavir.9KG490900, Pavir.9KG491000, Pavir.9KG491800, Pavir.9KG491900, Pavir.9KG492100, Pavir.9KG492300, Pavir.9KG492700, Pavir.9KG493100, Pavir.9KG494100, Pavir.9KG494600, Pavir.9KG494700, Pavir.9KG496200, Pavir.9KG498000, Pavir.9KG499000, Pavir.9KG499700, Pavir.9KG500400,
Pavir.9KG500500, Pavir.9KG500600, Pavir.9KG501400, Pavir.9KG502400, Pavir.9KG502600, Pavir.9KG503300, Pavir.9KG504000, Pavir.9KG504500, Pavir.9KG505000, Pavir.9KG505300, Pavir.9KG505500, Pavir.9KG505800, Pavir.9KG507000, Pavir.9KG507700, Pavir.9KG507800, Pavir.9KG508100, Pavir.9KG508300, Pavir.9KG508400, Pavir.9KG508600, Pavir.9KG508700, Pavir.9KG508800, Pavir.9KG509400, Pavir.9KG510500, Pavir.9KG510700, Pavir.9KG511400,
Pavir.9KG512100, Pavir.9KG512200, Pavir.9KG513800, Pavir.9KG513900, Pavir.9KG514000, Pavir.9KG514100, Pavir.9KG514200, Pavir.9KG514500, Pavir.9KG516400, Pavir.9KG516900, Pavir.9KG517000, Pavir.9KG517100, Pavir.9KG517500, Pavir.9KG518200, Pavir.9KG518500, Pavir.9KG519400, Pavir.9KG519600, Pavir.9KG522000, Pavir.9KG522100, Pavir.9KG522400, Pavir.9KG522800, Pavir.9KG524000, Pavir.9KG524200, Pavir.9KG524700, Pavir.9KG525600,
Pavir.9KG526200, Pavir.9KG526300, Pavir.9KG526400, Pavir.9KG526700, Pavir.9KG527400, Pavir.9KG527600, Pavir.9KG528700, Pavir.9KG528900, Pavir.9KG529100, Pavir.9KG529300, Pavir.9KG529700, Pavir.9KG529800, Pavir.9KG530500, Pavir.9KG531000, Pavir.9KG531100, Pavir.9KG531700, Pavir.9KG531800, Pavir.9KG532000, Pavir.9KG532600, Pavir.9KG532800, Pavir.9KG533100, Pavir.9KG533600, Pavir.9KG534500, Pavir.9KG535100, Pavir.9KG536100,
Pavir.9KG536600, Pavir.9KG536800, Pavir.9KG536900, Pavir.9KG538700, Pavir.9KG539500, Pavir.9KG541300, Pavir.9KG541700, Pavir.9KG542900, Pavir.9KG543100, Pavir.9KG543500, Pavir.9KG543800, Pavir.9KG543900, Pavir.9KG544600, Pavir.9KG544700, Pavir.9KG545300, Pavir.9KG545500, Pavir.9KG546300, Pavir.9KG546600, Pavir.9KG547100, Pavir.9KG548700, Pavir.9KG548900, Pavir.9KG549300, Pavir.9KG549400, Pavir.9KG549600, Pavir.9KG549900,
Pavir.9KG550500, Pavir.9KG550600, Pavir.9KG550900, Pavir.9KG551100, Pavir.9KG551300, Pavir.9KG551700, Pavir.9KG552600, Pavir.9KG552700, Pavir.9KG552800, Pavir.9KG553200, Pavir.9KG554000, Pavir.9KG554900, Pavir.9KG556900, Pavir.9KG557100, Pavir.9KG557600, Pavir.9KG558000, Pavir.9KG558400, Pavir.9KG558700, Pavir.9KG558800, Pavir.9KG559200, Pavir.9KG559600, Pavir.9KG560000, Pavir.9KG560100, Pavir.9KG560500, Pavir.9KG561100,
Pavir.9KG561200, Pavir.9KG561500, Pavir.9KG562100, Pavir.9KG563600, Pavir.9KG563900, Pavir.9KG564000, Pavir.9KG564200, Pavir.9KG564600, Pavir.9KG564900, Pavir.9KG565600, Pavir.9KG565700, Pavir.9KG566400, Pavir.9KG566500, Pavir.9KG566700, Pavir.9KG567000, Pavir.9KG567200, Pavir.9KG567800, Pavir.9KG567900, Pavir.9KG568000, Pavir.9KG568200, Pavir.9KG569400, Pavir.9KG572400, Pavir.9KG572600, Pavir.9KG572700, Pavir.9KG572900,
Pavir.9KG573000, Pavir.9KG573100, Pavir.9KG573300, Pavir.9KG573600, Pavir.9KG573900, Pavir.9KG575100, Pavir.9KG575400, Pavir.9KG575600, Pavir.9KG576000, Pavir.9KG576500, Pavir.9KG578100, Pavir.9KG578300, Pavir.9KG578500, Pavir.9KG578900, Pavir.9KG579100, Pavir.9KG579200, Pavir.9KG580400, Pavir.9KG580800, Pavir.9KG581300, Pavir.9KG581800, Pavir.9KG582200, Pavir.9KG582400, Pavir.9KG582600, Pavir.9KG582700, Pavir.9KG583300,
Pavir.9KG584400, Pavir.9KG584600, Pavir.9KG584800, Pavir.9KG584900, Pavir.9KG585200, Pavir.9KG585400, Pavir.9KG585500, Pavir.9KG585700, Pavir.9KG586000, Pavir.9KG586300, Pavir.9KG587100, Pavir.9KG587800, Pavir.9KG588600, Pavir.9KG589400, Pavir.9KG589600, Pavir.9KG591000, Pavir.9KG591500, Pavir.9KG591700, Pavir.9KG592300, Pavir.9KG592500, Pavir.9KG592600, Pavir.9KG592700, Pavir.9KG593300, Pavir.9KG593700, Pavir.9KG594000
